Coenzyme metabolism > iron-sulfur cluster assembly machinery > mitochondrial ISC system > export machinery > transport protein (ATM)
Spirodela polyrhiza, MapMan bin assignment (PLAZA 5.0)

Identifier: 7.11.2.3.1
Parent bin: Coenzyme metabolism > iron-sulfur cluster assembly machinery > mitochondrial ISC system > export machinery

Genes assigned to this bin (1):
- Spipo29G0011400
